Altererythrobacter sp. TH136

Carbohydrate-active enzymes of this genome, by CAZy family (locus or protein name [GenBank protein]).
Taxonomy ID: 2067415
Lineage: cellular organisms; Bacteria; Pseudomonadati; Pseudomonadota; Alphaproteobacteria; Sphingomonadales; Erythrobacteraceae; Altererythrobacter; unclassified Altererythrobacter
Glycoside Hydrolases (GH) in 12 proteins; GlycosylTransferases (GT) in 25 proteins

GH1 (1): C0V74_00250 [QDM41823.1]
GH3 (1): C0V74_05460 (NagZ) [QDM40548.1]
GH23 (3): C0V74_04070 [QDM40319.1]; C0V74_02425 [QDM40030.1]; C0V74_10335 [QDM41392.1]
GH24 (1): C0V74_11605 [QDM41611.1]
GH25 (1): C0V74_06555 [QDM40727.1]
GH102 (1): C0V74_10800 [QDM41475.1]
GH103 (1): C0V74_01730 [QDM39911.1]
GH130 (2): C0V74_06620 [QDM40740.1]; C0V74_12560 [QDM41777.1]
GH171 (1): C0V74_02860 [QDM40111.1]
GT2 (3): C0V74_00550 [QDM39701.1]; C0V74_05800 [QDM41937.1]; C0V74_08240 [QDM41018.1]
GT4 (10): C0V74_08260 [QDM41022.1]; C0V74_05005 [QDM40473.1]; C0V74_05210 [QDM40506.1]; C0V74_07875 [QDM40954.1]; C0V74_00255 (GlF) (fragment) [QDM41824.1]; C0V74_02310 [QDM40011.1]; C0V74_08185 [QDM41008.1]; C0V74_06625 [QDM41954.1]; C0V74_08180 [QDM41994.1]; C0V74_11945 [QDM41668.1]
GT28 (1): C0V74_11755 (MurG) [QDM41638.1]
GT39 (1): C0V74_00555 [QDM39702.1]
GT51 (4): C0V74_02260 [QDM40002.1]; C0V74_11535 [QDM41599.1]; C0V74_11235 (MtgA) [QDM41545.1]; C0V74_09770 [QDM41293.1]
GT119 (2): C0V74_02625 (RodA) [QDM40068.1]; C0V74_11750 [QDM41637.1]
GT121 (1): C0V74_07870 [QDM40953.1]
GT126 (1): C0V74_08245 [QDM41019.1]
GTnc (2): C0V74_08275 [QDM41025.1]; C0V74_11295 [QDM41554.1]